Organism: Nitrobacter winogradskyi Nb-255. Proteins placed by automatic annotation (unreviewed entries).

Sub-pathway: protoheme from protoporphyrin-IX
Step 1 of 1: protoporphyrin ferrochelatase (EC 4.98.1.1); coproporphyrin ferrochelatase (EC 4.99.1.9). Genes: hemH (Nwi_0928, Q3SU51)
  heme b + 2 H(+) = protoporphyrin IX + Fe(2+) [RHEA:22584]
  Fe-coproporphyrin III + 2 H(+) = coproporphyrin III + Fe(2+) [RHEA:49572]

Pathway: protoheme biosynthesis (porphyrin-containing compound metabolism) in Nitrobacter winogradskyi Nb-255.
